# One carbon pool by folate - Halomonas kashgarensis
KEGG pathway hka00670
Organism: Halomonas kashgarensis (Prokaryotes > Bacteria > other Gammaproteobacteria > Halomonas)
Genes are placed on KEGG's reference pathway by orthology. The organism may not use every step.
Only part of this genome's gene assignments is listed here.
Class: Metabolism > Metabolism of cofactors and vitamins

[Betaine biosynthesis, choline => betaine (module M00555, complete in this genome)]
(1) Choline => Betaine aldehyde. Choline + Acceptor <=> Betaine aldehyde + Reduced acceptor (R01025, EC 1.1.99.1). Catalysed by choline dehydrogenase: betA (R5M92_03285).
(2) Betaine aldehyde => Betaine. Betaine aldehyde + NAD+ + H2O <=> Betaine + NADH + 2 H+ (R02565, EC 1.2.1.8). Catalysed by betaine-aldehyde dehydrogenase: betB (R5M92_03290). Alternatively: Betaine aldehyde + NADP+ + H2O <=> Betaine + NADPH + 2 H+ (R02566, EC 1.2.1.8). Catalysed by betaine-aldehyde dehydrogenase: betB.

[C1-unit interconversion, prokaryotes (module M00140, partly present)]
(1) Tetrahydrofolate <=> 5,10-Methylenetetrahydrofolate. 5,10-Methylenetetrahydrofolate + Glycine + H2O <=> Tetrahydrofolate + L-Serine (R00945, EC 2.1.2.1). Catalysed by glycine hydroxymethyltransferase: glyA (R5M92_07865).
(2) 5,10-Methylenetetrahydrofolate <=> 5,10-Methenyltetrahydrofolate. 5,10-Methylenetetrahydrofolate + NADP+ <=> 5,10-Methenyltetrahydrofolate + NADPH (R01220, EC 1.5.1.5). Catalysed by methylenetetrahydrofolate dehydrogenase (NADP+) / methenyltetrahydrofolate cyclohydrolase: folD (R5M92_05215).
(3) 5,10-Methenyltetrahydrofolate <=> 10-Formyltetrahydrofolate. 5,10-Methenyltetrahydrofolate + H2O <=> 10-Formyltetrahydrofolate + H+ (R01655, EC 3.5.4.9). Catalysed by methylenetetrahydrofolate dehydrogenase (NADP+) / methenyltetrahydrofolate cyclohydrolase: folD.
(4) 10-Formyltetrahydrofolate <=> Tetrahydrofolate. Reaction R00943.

[Further reactions]
L-Methionine => S-Adenosyl-L-methionine. Orthophosphate + Diphosphate + S-Adenosyl-L-methionine <=> ATP + L-Methionine + H2O (R00177, EC 2.5.1.6). Catalysed by S-adenosylmethionine synthetase: metK (R5M92_00275).
5-Methyltetrahydrofolate <=> Tetrahydrofolate. 5-Methyltetrahydrofolate + L-Homocysteine <=> Tetrahydrofolate + L-Methionine (R00946, EC 2.1.1.13). Catalysed by 5-methyltetrahydrofolate--homocysteine methyltransferase: metH (R5M92_04755).
Tetrahydrofolate <=> 5,10-Methylenetetrahydrofolate. [Protein]-S8-aminomethyldihydrolipoyllysine + Tetrahydrofolate <=> Dihydrolipoylprotein + 5,10-Methylenetetrahydrofolate + Ammonia (R04125, EC 2.1.2.10). Catalysed by glycine cleavage system T protein (aminomethyltransferase): gcvT (R5M92_05305).
5,10-Methylenetetrahydrofolate <=> Dihydrofolate. dUMP + 5,10-Methylenetetrahydrofolate <=> Dihydrofolate + dTMP (R02101, EC 2.1.1.45). Catalysed by thymidylate synthase: R5M92_07425.
5,10-Methylenetetrahydrofolate => 5-Methyltetrahydrofolate. 5-Methyltetrahydrofolate + NAD+ <=> 5,10-Methylenetetrahydrofolate + NADH + H+ (R07168, EC 1.5.1.54). Catalysed by methylenetetrahydrofolate reductase (NADH): metF (R5M92_00290).
5,10-Methenyltetrahydrofolate => Folinic acid. Folinic acid <=> 5,10-Methenyltetrahydrofolate + H2O (R02300, EC 2.1.2.10). Catalysed by glycine cleavage system T protein (aminomethyltransferase): gcvT.
10-Formyltetrahydrofolate => Tetrahydrofolate. 10-Formyltetrahydrofolate + H2O <=> Formate + Tetrahydrofolate (R00944, EC 3.5.1.10). Catalysed by formyltetrahydrofolate deformylase: purU (R5M92_05555).
10-Formyltetrahydrofolate <=> Tetrahydrofolate. 10-Formyltetrahydrofolate + 1-(5'-Phosphoribosyl)-5-amino-4-imidazolecarboxamide <=> Tetrahydrofolate + 1-(5'-Phosphoribosyl)-5-formamido-4-imidazolecarboxamide (R04560, EC 2.1.2.3). Catalysed by phosphoribosylaminoimidazolecarboxamide formyltransferase / IMP cyclohydrolase: purH (R5M92_03465).

[Other genes on the map]
gcvP (R5M92_05320): glycine cleavage system P protein (glycine dehydrogenase) [K00281; EC 1.4.4.2]
lpdA (R5M92_01675): dihydrolipoyl dehydrogenase [K00382; EC 1.8.1.4]
gcvH (R5M92_05315): glycine cleavage system H protein [K02437]

[Modules complete in this genome]
Betaine biosynthesis, choline => betaine (M00555)
Glycine cleavage system (M00621)
